Organism: Galbibacter orientalis DSM 19592. Proteins placed by automatic annotation (unreviewed entries).

Member: 6-carboxytetrahydropterin synthase (EC 4.1.2.50). Genes: JoomaDRAFT_1176 (I3C3K2), JoomaDRAFT_2799 (I3C817)
  7,8-dihydroneopterin 3'-triphosphate + H2O = 6-carboxy-5,6,7,8-tetrahydropterin + triphosphate + acetaldehyde + 2 H(+) [RHEA:27966]
Member: 7-carboxy-7-deazaguanine synthase (EC 4.3.99.3). Genes: queE (JoomaDRAFT_2640, I3C7L9)
  6-carboxy-5,6,7,8-tetrahydropterin + H(+) = 7-carboxy-7-carbaguanine + NH4(+) [RHEA:27974]

Pathway: 7-cyano-7-deazaguanine biosynthesis (purine metabolism) in Galbibacter orientalis DSM 19592.
